Pathway: Carotenoid biosynthesis - Streptomyces liangshanensis
KEGG pathway slia00906
Organism: Streptomyces liangshanensis (Prokaryotes > Bacteria > Actinomycetota > Streptomyces)
Genes are placed on KEGG's reference pathway by orthology. The organism may not use every step.
Class: Metabolism > Metabolism of terpenoids and polyketides

Reactions:
  Geranylgeranyl diphosphate => Prephytoene diphosphate. 2 Geranylgeranyl diphosphate <=> Diphosphate + Prephytoene diphosphate (R02065, EC 2.5.1.32). Catalysed by 15-cis-phytoene synthase: hpnD (HA039_04305).
  Prephytoene diphosphate => 15-cis-Phytoene. Prephytoene diphosphate <=> Diphosphate + 15-cis-Phytoene (R04218, EC 2.5.1.32). Catalysed by 15-cis-phytoene synthase: hpnD.
  Prephytoene diphosphate => 15-cis-Phytoene. Prephytoene diphosphate <=> all-trans-Phytoene + Diphosphate (R07270, EC 2.5.1.32). Catalysed by 15-cis-phytoene synthase: hpnD.
